One subsystem of AGORA2 Lactobacillus rhamnosus ERR1203919, a genome-scale metabolic model of Lactobacillus rhamnosus ERR1203919, version 2.01: 11 reactions and 13 genes.
Reactions are grouped by the subsystem they have in other AGORA2 strains.

- N6-(1,2-Dicarboxyethyl)-AMP <=> AMP + Fumarate in the cytoplasm. adenylsuccinate lyase (EC 4.3.2.2), encoded by ERR1203919.contigs.RAST.CDS.2037.
- (S)-2-[5-Amino-1-(5-phospho-D-ribosyl)imidazole-4-carboxamido]succinate <=> 5-Amino-1-(5-Phospho-D-ribosyl)imidazole-4-carboxamide + Fumarate in the cytoplasm. adenylosuccinate lyase (EC 4.3.2.2), encoded by ERR1203919.contigs.RAST.CDS.2037.
- 10-Formyltetrahydrofolate + 5-Amino-1-(5-Phospho-D-ribosyl)imidazole-4-carboxamide <=> 5-Formamido-1-(5-phospho-D-ribosyl)imidazole-4-carboxamide + 5,6,7,8-Tetrahydrofolate in the cytoplasm. Phosphoribosylaminoimidazolecarboxamide Formyltransferase (EC 2.1.2.3), encoded by ERR1203919.contigs.RAST.CDS.551 and ERR1203919.contigs.RAST.CDS.551.
- H2O + IMP <=> 5-Formamido-1-(5-phospho-D-ribosyl)imidazole-4-carboxamide in the cytoplasm. IMP Cyclohydrolase (EC 2.1.2.3, 3.5.4.10), encoded by ERR1203919.contigs.RAST.CDS.551 and ERR1203919.contigs.RAST.CDS.551.
- L-glutamine + H2O + 5-Phospho-alpha-D-ribose 1-diphosphate => L-glutamate + Diphosphate + 5-Phospho-beta-D-ribosylamine in the cytoplasm. Glutamine Phosphoribosyldiphosphate Amidotransferase (EC 2.4.2.14), encoded by ERR1203919.contigs.RAST.CDS.548.
- ATP + Glycine + 5-Phospho-beta-D-ribosylamine => ADP + N1-(5-Phospho-D-ribosyl)glycinamide + H+ + phosphate in the cytoplasm. phosphoribosylglycinamide synthetase (EC 6.3.4.13), encoded by ERR1203919.contigs.RAST.CDS.552.
- 10-Formyltetrahydrofolate + N1-(5-Phospho-D-ribosyl)glycinamide => N2-Formyl-N1-(5-phospho-D-ribosyl)glycinamide + H+ + 5,6,7,8-Tetrahydrofolate in the cytoplasm. phosphoribosylglycinamide formyltransferase, irreversible (EC 2.1.2.2), encoded by ERR1203919.contigs.RAST.CDS.550.
- ATP + N2-Formyl-N1-(5-phospho-D-ribosyl)glycinamide + L-glutamine + H2O => ADP + 2-(Formamido)-N1-(5-phospho-D-ribosyl)acetamidine + L-glutamate + H+ + phosphate in the cytoplasm. Phosphoribosylformylglycinamidine Synthase (EC 6.3.5.3), encoded by ERR1203919.contigs.RAST.CDS.545 and ERR1203919.contigs.RAST.CDS.547 and ERR1203919.contigs.RAST.CDS.546.
- ATP + 2-(Formamido)-N1-(5-phospho-D-ribosyl)acetamidine => ADP + 5-amino-1-(5-phospho-D-ribosyl)imidazole + 2 H+ + phosphate in the cytoplasm. phosphoribosylaminoimidazole synthase (EC 6.3.3.1), encoded by ERR1203919.contigs.RAST.CDS.549.
- 5-amino-1-(5-phospho-D-ribosyl)imidazole + ATP + Bicarbonate => 5-amino-1-(5-phospho-D-ribosyl)imidazole-4-carboxylate + ADP + H+ + phosphate in the cytoplasm. Phosphoribosylaminoimidazole carboxylase (EC 4.1.1.21), encoded by ERR1203919.contigs.RAST.CDS.542 and (ERR1203919.contigs.RAST.CDS.543 or ERR1203919.contigs.RAST.CDS.2036).
- 5-amino-1-(5-phospho-D-ribosyl)imidazole-4-carboxylate + L-aspartate + ATP => (S)-2-[5-Amino-1-(5-phospho-D-ribosyl)imidazole-4-carboxamido]succinate + ADP + H+ + phosphate in the cytoplasm. phosphoribosylaminoimidazolesuccinocarboxamide synthase (EC 6.3.2.6), encoded by ERR1203919.contigs.RAST.CDS.544.

Subsystem: Purine synthesis